Pathway: Ribosome biogenesis in eukaryotes - Ceratina calcarata (carpenter bee)
KEGG pathway ccal03008
Organism: Ceratina calcarata (carpenter bee) (Eukaryotes > Animals > Insects > Hymenoptera)
The steps and any description are KEGG's general ones. This genome's genes are matched to them by orthology.
Class: Genetic Information Processing > Translation

[Genes]
- CkIIbeta (108625346): casein kinase II subunit beta isoform X1 [K03115]
- CkIIalpha (108629354): casein kinase II subunit alpha isoform X1 [K03097; EC 2.7.11.1]
- 108623109: nucleolar protein 6 [K14544]
- 108622671: ribosomal RNA-processing protein 7 homolog [K14545]
- 108630170: WD repeat-containing protein 43 [K14546]
- l(3)72Dn (108626380): U3 small nucleolar RNA-associated protein 4 homolog [K14548]
- 108623199: U3 small nucleolar RNA-associated protein 15 homolog [K14549]
- l(2)k09022 (108622730): HEAT repeat-containing protein 1 isoform X1 [K14550]
- l(2)05287 (108626325): WD repeat-containing protein 75 [K14552]
- 108622321: U3 small nucleolar RNA-associated protein 18 homolog [K14553]
- 108628854: U3 small nucleolar RNA-associated protein 18 homolog [K14553]
- 108626048: transducin beta-like protein 3 [K14555]
- 108625963: WD repeat-containing protein 3 [K14556]
- 108628517: U3 small nucleolar RNA-associated protein 6 homolog [K14557]
- 108624750: periodic tryptophan protein 2 homolog isoform X1 [K14558]
- 108632898: U3 small nucleolar ribonucleoprotein protein MPP10 [K14559]
- 108630610: U3 small nucleolar ribonucleoprotein protein IMP3 isoform X2 [K14560]
- 108623572: U3 small nucleolar ribonucleoprotein protein IMP4-like [K14561]
- Fib (108625210): rRNA 2'-O-methyltransferase fibrillarin [K14563; EC 2.1.1.-]
- 108622426: nucleolar protein 56-like [K14564]
- Nop56 (108622557): nucleolar protein 56-like [K14564]
- nop5 (108623205): nucleolar protein 58 [K14565]
- 108631296: NHP2-like protein 1 homolog [K12845]
- Nop60B (108631123): H/ACA ribonucleoprotein complex subunit 4 [K11131; EC 5.4.99.-]
- NHP2 (108628729): H/ACA ribonucleoprotein complex subunit 2-like protein [K11129]
- Gar1 (108624993): H/ACA ribonucleoprotein complex subunit 1 [K11128]
- Nop10 (108624759): H/ACA ribonucleoprotein complex subunit 3 [K11130]
- Bka (108622417): rRNA-processing protein FCF1 homolog [K14566]
- 108622340: LOW QUALITY PROTEIN: U3 small nucleolar RNA-associated protein 14 homolog A-like [K14567]
- drosha (108623490): ribonuclease 3 isoform X1 [K03685; EC 3.1.26.3]
- 108626158: ribosome biogenesis protein BMS1 homolog [K14569]
- l(1)G0020 (108630390): RNA cytidine acetyltransferase [K14521; EC 2.3.1.-]
- Rtc1 (108624204): probable RNA 3'-terminal phosphate cyclase-like protein [K11108]
- Pop1 (108622389): ribonucleases P/MRP protein subunit POP1 isoform X1 [K01164; EC 3.1.26.5]
- Pop4 (108631454): ribonuclease P protein subunit p29 [K03538; EC 3.1.26.5]
- Pop5 (108631023): ribonuclease P/MRP protein subunit POP5 [K03537; EC 3.1.26.5]
- Rpp25 (108626257): ribonuclease P protein subunit p25-like protein [K14525; EC 3.1.26.5]
- Rpp20 (108632547): ribonuclease P protein subunit p20 [K14527; EC 3.1.26.5]
- Rpp30 (108626768): ribonuclease P protein subunit p30 [K03539; EC 3.1.26.5]
- 108622859: ribonuclease P protein subunit p40-like [K14530; EC 3.1.26.5]
- prage (108622925): uncharacterized protein LOC108622925 isoform X1 [K14570; EC 3.1.-.-]
- 108627287: RNA exonuclease 1 homolog [K14570; EC 3.1.-.-]
- Rexo5 (108628376): RNA exonuclease 5 [K14570; EC 3.1.-.-]
- 108626663: uncharacterized protein LOC108626663 [K13288; EC 3.1.-.-]
- 108629829: oligoribonuclease, mitochondrial-like isoform X1 [K13288; EC 3.1.-.-]
- pcm (108625725): 5'-3' exoribonuclease 1 [K12618; EC 3.1.13.-]
- Rat1 (108627054): 5'-3' exoribonuclease 2 homolog [K12619; EC 3.1.13.-]
- Non1 (108623871): nucleolar GTP-binding protein 1 [K06943]
- Ns2 (108627759): nucleolar GTP-binding protein 2 [K14537]
- Ns1 (108631341): guanine nucleotide-binding protein-like 3 homolog [K14538]
- smid (108629200): nuclear valosin-containing protein-like [K14571]
- 108628651: midasin [K14572]
- 108632744: RNA-binding protein 28 [K14573]
- 108622919: RNA-binding protein NOB1 isoform X1 [K11883]
- Ran (108624891): GTP-binding nuclear protein Ran [K07936]
- emb (108624743): exportin-1 [K14290]
- Nmd3 (108628480): 60S ribosomal export protein NMD3 isoform X1 [K07562]
- 108622420: nuclear RNA export factor 1-like [K14284]
- 108623084: nuclear RNA export factor 1-like isoform X2 [K14284]
- 108631188: nuclear RNA export factor 1-like [K14284]
- Nxt1 (108623752): NTF2-related export protein [K14285]
- eIF6 (108630337): eukaryotic translation initiation factor 6 [K03264]
- Sbds (108632260): ribosome maturation protein SBDS [K14574]
- 108631471: elongation factor-like GTPase 1 isoform X1 [K14536; EC 3.6.5.-]
- Ns3 (108631591): large subunit GTPase 1 homolog [K14539; EC 3.6.1.-]
- 108623772: spermatogenesis-associated protein 5 isoform X2 [K14575]
- Ak6 (108630257): adenylate kinase isoenzyme 6 [K18532; EC 2.7.4.3]
- RIOK1 (108622341): serine/threonine-protein kinase RIO1-like [K07178; EC 2.7.11.1]
- RIOK2 (108631678): serine/threonine-protein kinase rio2 isoform X1 [K07179; EC 2.7.11.1]
- 113464048: small subunit ribosomal RNA [K01979]
- 113464047: 5.8S ribosomal RNA [K01986]
- 113464628: 5.8S ribosomal RNA [K01986]
- 113464639: 5.8S ribosomal RNA [K01986]
- 113464726: 5.8S ribosomal RNA [K01986]
- 113464727: 5.8S ribosomal RNA [K01986]
- 113464936: 5.8S ribosomal RNA [K01986]
- 113464023: 5S ribosomal RNA [K01981]
- 113464176: 5S ribosomal RNA [K01981]
- 113464272: 5S ribosomal RNA [K01981]
- 113465008: 5S ribosomal RNA [K01981]
- 113464252: small nucleolar RNA U3 [K14483]
- 113464532: small nucleolar RNA U3 [K14483]
- 113465269: small nucleolar RNA U3 [K14483]
